D-ribose degradation in Solibacillus isronensis B3W22

Class: Carbohydrate metabolism. Proteins placed by automatic annotation (unreviewed entries).

Sub-pathway: D-ribose 5-phosphate from beta-D-ribopyranose
Step 1 of 2: D-ribose pyranase (EC 5.4.99.62). Genes: rbsD (B857_03464, K1KYY6)
  beta-D-ribopyranose = beta-D-ribofuranose [RHEA:25432]
Step 2 of 2: ribokinase (EC 2.7.1.15). Genes: rbsK (B857_03463, K1KV27)
  D-ribose + ATP = D-ribose 5-phosphate + ADP + H(+) [RHEA:13697]
